Organism: Drosophila melanogaster

Inferred computationally, by protein orthology, from the curated human pathway; names of forms and residue numbers follow that pathway's proteins.

Steps, following the curated links (steps without a link are placed after those that make their inputs):

(1) Frataxin binds iron
Equation: FXN:ISD11:NFS1:ISCU + 4 Fe2+ → 2 Iron:FXN:NFS1:ISD11:ISCU
Compartment: mitochondrial matrix
Catalysed by: FXN:ISD11:NFS1:ISCU, ferrous iron binding (active unit: fh)
Where:
  FXN:ISD11:NFS1:ISCU = complex of 2 fh, 2 bcn92, 2 PXLP-K258-NFS1-1 (Nfs1), 2 ISCU-1
  PXLP-K258-NFS1-1 (Nfs1): with N6-pyridoxal phosphate-L-lysine at 258
  2 Iron:FXN:NFS1:ISD11:ISCU = complex of 2 bcn92, 2 PXLP-K258-NFS1-1 (Nfs1), 2 2 Iron:FXN, 2 ISCU-1
  2 Iron:FXN = complex of fh, 2 Fe2+
PMID: 18425540, 21776984, 11823441, 12785837, 15509595, 20873749, 21298097, 20522547
Next: step 2

(2) FXN:NFS1:ISD11:ISCU assembles 2Fe-2S iron-sulfur cluster
Equation: 4 L-Cys + 2 Iron:FXN:NFS1:ISD11:ISCU + 4 Reduced Ferredoxin → FXN:NFS1:ISD11:ISCU:2Fe-2S Cluster + 4 L-Ala + 4 Oxidized Ferredoxin
Compartment: mitochondrial matrix
Catalysed by: 2 Iron:FXN:NFS1:ISD11:ISCU, cysteine desulfurase activity (active unit: PXLP-K258-NFS1-1 (Nfs1)) (EC 2.8.1.7)
Activators (+): Reduced Ferredoxin
Where:
  L-Cys = L-cysteine zwitterion
  Reduced Ferredoxin = any of FDX1 (red.), FDX2 (reduced)
  FDX1 (red.) = complex of (2Fe-2S)(1+), FDX1 (Fdx2)
  (2Fe-2S)(1+) = di-mu-sulfido-diiron(1+)
  FDX2 (reduced) = complex of FDX2 (Fdx1), (2Fe-2S)(1+)
  FXN:NFS1:ISD11:ISCU:2Fe-2S Cluster = complex of 2 fh, 2 bcn92, 2 PXLP-K258-NFS1-1 (Nfs1), 2 ISCU-1, 2 2Fe-2S cluster
  2Fe-2S cluster = di-mu-sulfido-diiron(0)
  L-Ala = L-alanine zwitterion
  Oxidized Ferredoxin = any of FDX1 (ox.), FDX2 (oxidized)
  FDX1 (ox.) = complex of (2Fe-2S)2+, FDX1 (Fdx2)
  (2Fe-2S)2+ = di-mu-sulfido-diiron(2+)
  FDX2 (oxidized) = complex of (2Fe-2S)2+, FDX2 (Fdx1)
PMID: 12886008, 26016389, 18339629, 22352884, 28001042, 17331979, 10639125, 19454487, 12785837, 15952888, 16847322, 12970193, 18319250, 20873749, 21944046, 22511353, 22101253, 12947415, 22306468, 22077971, 26016518
Follows, from another pathway: FDXR transfers electrons to FDX1,2 (FDX1L)

(3) Formation of 4Fe-4S cluster on ISCA1:ISCA2
Equation: 2 GLRX5:2Fe-2S + ISCA1:ISCA2 → 2 Grx5 + ISCA1:ISCA2:4Fe-4S
Compartment: mitochondrial matrix
Catalysed by: ISCA1:ISCA2, iron-sulfur transferase activity
Activators (+): Hsc20
Where:
  GLRX5:2Fe-2S = complex of Grx5, 2Fe-2S cluster
  ISCA1:ISCA2 = complex of ISCA1 (MagR), ISCA2 (CG13623)
  ISCA1:ISCA2:4Fe-4S = complex of 4Fe-4S cluster, ISCA1:ISCA2
  4Fe-4S cluster = tetra-mu3-sulfido-tetrairon
PMID: 22323289, 20668094, 24733926, 25347204, 27989128, 21987576

Participating genes (sub-pathways included) (11): CG13623, Fdx1, Fdx2, Grx5, Hsc20, IscU, MagR, Nfs1, bcn92, dare, fh

These steps make up the pathway: Mitochondrial iron-sulfur cluster biogenesis
Reactome R-DME-1362409; GO: iron-sulfur cluster assembly (GO:0016226)

Part of: Metabolism
Child pathways:
- Electron transport from NADPH to Ferredoxin

PMID: 22609301, 23906713, 19675643, 20060739, 19021507, 22382365, 20873749, 20522547